A KEGG organism pathway
Organism: Blastococcus sp. PRF04-17 (Prokaryotes > Bacteria > Actinomycetota > Blastococcus)
Projected from a reference pathway through KEGG orthologs, so not all of it need apply to this organism.

[Genes]
  rpoB (MVA48_19055): DNA-directed RNA polymerase subunit beta [K03043; EC 2.7.7.6]
  MVA48_19060: DNA-directed RNA polymerase subunit beta' [K03046; EC 2.7.7.6]
  MVA48_19240: DNA-directed RNA polymerase subunit alpha [K03040; EC 2.7.7.6]
  rpoZ (MVA48_05160): DNA-directed RNA polymerase subunit omega [K03060; EC 2.7.7.6]

This pathway is RNA polymerase - Blastococcus sp. PRF04-17.
KEGG pathway blap03020
Class: Genetic Information Processing > Transcription
